Non-Stat, Jak dependent pathway
Rattus rattus, Rat Genome Database Pathway Ontology annotations

Those pathways dependent on activation by JAK kinases but independent of Stat proteins.

Identifier: PW:0000368
Parent terms: is a tyrosine-specific protein kinase mediated signaling pathway
Evidence codes: ISO sequence orthology

Genes annotated directly (2):
- Jak1 (Janus kinase 1): ISO PMID:12884916
- Tyk2 (tyrosine kinase 2): ISO PMID:12884916
